Organism: Paraburkholderia humisilvae. Proteins placed by automatic annotation (unreviewed entries).

Member: aldose 1-epimerase (EC 5.1.3.3). Genes: galM (LMG29542_04450, A0A6J5EAY6)
  alpha-D-glucose = beta-D-glucose [RHEA:10264]

Pathway: hexose metabolism (carbohydrate metabolism) in Paraburkholderia humisilvae.
